CMP-3-deoxy-D-manno-octulosonate biosynthesis in Polynucleobacter campilacus

Class: Nucleotide-sugar biosynthesis. Proteins placed by automatic annotation (unreviewed entries).

Sub-pathway: CMP-3-deoxy-D-manno-octulosonate from 3-deoxy-D-manno-octulosonate and CTP
Step 1 of 1: 3-deoxy-manno-octulosonate cytidylyltransferase (EC 2.7.7.38). Genes: kdsB (CBI31_08000, A0A254Q091)
  3-deoxy-alpha-D-manno-oct-2-ulosonate + CTP = CMP-3-deoxy-beta-D-manno-octulosonate + diphosphate [RHEA:23448]
